MapMan bin: Nucleotide metabolism > purines > salvage pathway > hypoxanthine/guanine phosphoribosyltransferase (HPRT)
Species: Chenopodium quinoa
Database: MapMan bin assignment (MapMan store resource 546)
Identifier: 6.1.3.2
Parent bin: Nucleotide metabolism > purines > salvage pathway

Genes assigned to this bin (2):
- aur62026618-ra
- aur62034911-ra
